A KEGG organism pathway
Organism: Sulfurospirillum halorespirans (Prokaryotes > Bacteria > Campylobacterota > Sulfurospirillum)
Projected from a reference pathway through KEGG orthologs, so not all of it need apply to this organism.

Reactions:
- alpha-D-Ribose 1,2-cyclic phosphate 5-phosphate => D-Ribose 1,5-bisphosphate. alpha-D-Ribose 1,2-cyclic phosphate 5-phosphate + H2O <=> D-Ribose 1,5-bisphosphate (R10205, EC 3.1.4.55). Catalysed by phosphoribosyl 1,2-cyclic phosphate phosphodiesterase: SHALO_1333.

Name of this pathway: Phosphonate and phosphinate metabolism - Sulfurospirillum halorespirans
KEGG pathway shal00440
Class: Metabolism > Metabolism of other amino acids
